Archaeosine-tRNA biosynthesis in Methanosarcina barkeri 3

Class: tRNA modification. Proteins placed by automatic annotation (unreviewed entries).

Member: tRNA-guanine(15) transglycosylase (EC 2.4.2.48). Genes: tgtA (MSBR3_3298, A0A0E3SN66)
  guanosine(15) in tRNA + 7-cyano-7-carbaguanine = 7-cyano-7-carbaguanosine(15) in tRNA + guanine [RHEA:43164]
Other members. Genes: MSBR3_0025 (A0A0E3SJT3)
